Organism: Davidia involucrata
Source: MapMan bin assignment (PLAZA 5.0)

Genes assigned to this bin (1):
- Dinv33883

MapMan bin: RNA processing > organelle machinery > RNA modification > C-to-U RNA editing > PPR-type RNA editing factor activities > RNA editing factor (MEF13)
Identifier: 16.11.3.3.4.11
Parent bin: RNA processing > organelle machinery > RNA modification > C-to-U RNA editing > PPR-type RNA editing factor activities
